Organism: Tetrapyrgos nigripes. Proteins placed by automatic annotation (unreviewed entries).

Member: 2-(3-amino-3-carboxypropyl)histidine synthase (EC 2.5.1.108). Genes: D9758_001273 (A0A8H5GS31)
  L-histidyl-[translation elongation factor 2] + S-adenosyl-L-methionine = 2-[(3S)-amino-3-carboxypropyl]-L-histidyl-[translation elongation factor 2] + S-methyl-5'-thioadenosine + H(+) [RHEA:36783]
Member: diphthine methyl ester synthase (EC 2.1.1.314). Genes: D9758_006305 (A0A8H5D8I6)
  2-[(3S)-amino-3-carboxypropyl]-L-histidyl-[translation elongation factor 2] + 4 S-adenosyl-L-methionine = diphthine methyl ester-[translation elongation factor 2] + 4 S-adenosyl-L-homocysteine + 3 H(+) [RHEA:42652]
Member. Genes: D9758_015550 (A0A8H5C3W6)
  2 [3Fe-4S](0)-[protein] + 2 Fe(2+)-[Dph3] + NADH = 2 [4Fe-4S](1+)-[protein] + 2 [Dph3] + NAD(+) + H(+) [RHEA:71239]
  [3Fe-4S](1+)-[protein] + Fe(2+)-[Dph3] = [3Fe-4S](0)-[protein] + Fe(3+)-[Dph3] [RHEA:71235]
Other members. Genes: D9758_004492 (A0A8H5GN18), D9758_004105 (A0A8H5GUH0)

Pathway: peptidyl-diphthamide biosynthesis (protein modification) in Tetrapyrgos nigripes.
